Peptidoglycan biosynthesis in Sphingobium xenophagum

Class: Cell wall biogenesis. Proteins placed by automatic annotation (unreviewed entries).

Member: D-alanine--D-alanine ligase (EC 6.3.2.4). Genes: ddl (MBESOW_P1020, A0A401IZL0)
  2 D-alanine + ATP = D-alanyl-D-alanine + ADP + phosphate + H(+) [RHEA:11224]
Member: UDP-N-acetylmuramate dehydrogenase (EC 1.3.1.98). Genes: murB (MBESOW_P1019, A0A401IZK1)
  UDP-N-acetyl-alpha-D-muramate + NADP(+) = UDP-N-acetyl-3-O-(1-carboxyvinyl)-alpha-D-glucosamine + NADPH + H(+) [RHEA:12248]
Member: glutamate racemase (EC 5.1.1.3). Genes: murI (MBESOW_P2428, A0A401J3F2)
  L-glutamate = D-glutamate [RHEA:12813]
Member: UDP-N-acetylmuramoyl-L-alanine--D-glutamate ligase (EC 6.3.2.9). Genes: murD (MBESOW_P1014, A0A401IZD3)
  UDP-N-acetyl-alpha-D-muramoyl-L-alanine + D-glutamate + ATP = UDP-N-acetyl-alpha-D-muramoyl-L-alanyl-D-glutamate + ADP + phosphate + H(+) [RHEA:16429]
Member: UDP-N-acetylglucosamine 1-carboxyvinyltransferase (EC 2.5.1.7). Genes: murA (MBESOW_P1316, A0A249MQC6)
  phosphoenolpyruvate + UDP-N-acetyl-alpha-D-glucosamine = UDP-N-acetyl-3-O-(1-carboxyvinyl)-alpha-D-glucosamine + phosphate [RHEA:18681]
Member: UDP-N-acetylmuramate--L-alanine ligase (EC 6.3.2.8). Genes: murC (MBESOW_P1017, A0A249MTZ7)
  UDP-N-acetyl-alpha-D-muramate + L-alanine + ATP = UDP-N-acetyl-alpha-D-muramoyl-L-alanine + ADP + phosphate + H(+) [RHEA:23372]
Member: UDP-N-acetylmuramoyl-L-alanyl-D-glutamate--2,6-diaminopimelate ligase (EC 6.3.2.13). Genes: murE (MBESOW_P1011, A0A401IZK0)
  UDP-N-acetyl-alpha-D-muramoyl-L-alanyl-D-glutamate + meso-2,6-diaminopimelate + ATP = UDP-N-acetyl-alpha-D-muramoyl-L-alanyl-gamma-D-glutamyl-meso-2,6-diaminopimelate + ADP + phosphate + H(+) [RHEA:23676]
Member: peptidoglycan glycosyltransferase (EC 2.4.99.28). Genes: MBESOW_P0172 (A0A401IX32), MBESOW_P1291 (A0A401J092), MBESOW_P1589 (A0A401J145), mtgA (MBESOW_P1623, A0A401J153), mrdB (MBESOW_P2362, A0A401J376)
  [GlcNAc-(1->4)-Mur2Ac(oyl-L-Ala-gamma-D-Glu-L-Lys-D-Ala-D-Ala)](n)-di-trans,octa-cis-undecaprenyl diphosphate + beta-D-GlcNAc-(1->4)-Mur2Ac(oyl-L-Ala-gamma-D-Glu-L-Lys-D-Ala-D-Ala)-di-trans,octa-cis-undecaprenyl diphosphate = [GlcNAc-(1->4)-Mur2Ac(oyl-L-Ala-gamma-D-Glu-L-Lys-D-Ala-D-Ala)](n+1)-di-trans,octa-cis-undecaprenyl diphosphate + di-trans,octa-cis-undecaprenyl diphosphate + H(+) [RHEA:23708]
Member: UDP-N-acetylmuramoyl-tripeptide--D-alanyl-D-alanine ligase (EC 6.3.2.10). Genes: murF (MBESOW_P1012, A0A401IZG4)
  D-alanyl-D-alanine + UDP-N-acetyl-alpha-D-muramoyl-L-alanyl-gamma-D-glutamyl-meso-2,6-diaminopimelate + ATP = UDP-N-acetyl-alpha-D-muramoyl-L-alanyl-gamma-D-glutamyl-meso-2,6-diaminopimeloyl-D-alanyl-D-alanine + ADP + phosphate + H(+) [RHEA:28374]
Member: phospho-N-acetylmuramoyl-pentapeptide-transferase (EC 2.7.8.13). Genes: mraY (MBESOW_P1013, A0A249MUJ8)
  UDP-N-acetyl-alpha-D-muramoyl-L-alanyl-gamma-D-glutamyl-meso-2,6-diaminopimeloyl-D-alanyl-D-alanine + di-trans,octa-cis-undecaprenyl phosphate = di-trans,octa-cis-undecaprenyl diphospho-N-acetyl-alpha-D-muramoyl-L-alanyl-D-glutamyl-meso-2,6-diaminopimeloyl-D-alanyl-D-alanine + UMP [RHEA:28386]
Member: undecaprenyldiphospho-muramoylpentapeptide beta-N-acetylglucosaminyltransferase (EC 2.4.1.227). Genes: murG (MBESOW_P1016, A0A401IZF5)
  di-trans,octa-cis-undecaprenyl diphospho-N-acetyl-alpha-D-muramoyl-L-alanyl-D-glutamyl-meso-2,6-diaminopimeloyl-D-alanyl-D-alanine + UDP-N-acetyl-alpha-D-glucosamine = di-trans,octa-cis-undecaprenyl diphospho-[N-acetyl-alpha-D-glucosaminyl-(1->4)]-N-acetyl-alpha-D-muramoyl-L-alanyl-D-glutamyl-meso-2,6-diaminopimeloyl-D-alanyl-D-alanine + UDP + H(+) [RHEA:31227]
Other members. Genes: MBESOW_P2481 (A0A249MVW1), MBESOW_P0126 (A0A401IWU3), MBESOW_P0587 (A0A401IY60), murJ (MBESOW_P0706, A0A401IYJ5), MBESOW_P0981 (A0A401IZH2), MBESOW_P1796 (A0A401J1N4), MBESOW_P1841 (A0A401J1S6), MBESOW_P1837 (A0A401J1T6)
